Taurine and hypotaurine metabolism - Nonlabens dokdonensis
KEGG pathway ndo00430
Organism: Nonlabens dokdonensis (Prokaryotes > Bacteria > Bacteroidota > Nonlabens)
Genes are placed on KEGG's reference pathway by orthology. The organism may not use every step.
Class: Metabolism > Metabolism of other amino acids

[Phosphate acetyltransferase-acetate kinase pathway, acetyl-CoA => acetate (module M00579, complete in this genome)]
1) Acetyl-CoA <=> Acetyl phosphate. Acetyl-CoA + Orthophosphate <=> CoA + Acetyl phosphate (R00230, EC 2.3.1.8). Catalysed by phosphate acetyltransferase: DDD_0136.
2) Acetyl phosphate <=> Acetate. ATP + Acetate <=> ADP + Acetyl phosphate (R00315, EC 2.7.2.1). Catalysed by acetate kinase: DDD_0137.

[Further reactions]
* L-Glutamate => 2-Oxoglutarate. L-Glutamate + NAD+ + H2O <=> 2-Oxoglutarate + Ammonia + NADH + H+ (R00243, EC 1.4.1.2). Catalysed by glutamate dehydrogenase: gdhA1 (DDD_0754).
* L-Alanine <=> Pyruvate. L-Alanine + NAD+ + H2O <=> Pyruvate + Ammonia + NADH + H+ (R00396, EC 1.4.1.1). Catalysed by alanine dehydrogenase: ald (DDD_2872), DDD_2737.

[Modules complete in this genome]
* Phosphate acetyltransferase-acetate kinase pathway, acetyl-CoA => acetate (M00579)
